(S)-3-hydroxy-3-methylglutaryl-CoA degradation in Apis cerana

Class: Metabolic intermediate metabolism. Proteins placed by automatic annotation (unreviewed entries).

Sub-pathway: acetoacetate from (S)-3-hydroxy-3-methylglutaryl-CoA
Step 1 of 1: hydroxymethylglutaryl-CoA lyase (EC 4.1.3.4). Genes: ACCB00421.1 (V9I9Q6)
  (3S)-3-hydroxy-3-methylglutaryl-CoA = acetoacetate + acetyl-CoA [RHEA:24404]
